phosphopantothenate biosynthesis III (archaebacteria) in Hypericibacter adhaerens
Subsystem of Hypericibacter-adhaerens (paromita98/RECONSTRUCTION-OF-GENOME-SCALE-METABOLIC-MODEL), a genome-scale metabolic model of Hypericibacter adhaerens. It holds 4 reactions and 3 genes.

- Formaldehyde + 3-Methyl-2-oxobutanoate -> 2-Dehydropantoate in the cytosol. 2-dehydropantoate formaldehyde-lyase (3-methyl-2-oxobutanoate-forming) (EC 2.1.2.11), encoded by NZ_CP042582_1_591365_592171.
- H2O + 5-10-Methylenetetrahydrofolate + 3-Methyl-2-oxobutanoate <-> Tetrahydrofolate + 2-Dehydropantoate in the cytosol. 5,10-Methylenetetrahydrofolate:3-methyl-2-oxobutanoate hydroxymethyltransferase (EC 2.1.2.11), encoded by NZ_CP042582_1_591365_592171.
- NADP + Pantoate <-> H+ + NADPH + 2-Dehydropantoate in the cytosol. (R)-Pantoate:NADP+ 2-oxidoreductase (EC 1.1.1.169), encoded by NZ_CP042582_1_3182050_3181079.
- ATP + beta-Alanine + (2R)-2-hydroxy-3,3-dimethyl-4-(phosphonatooxy)butanoate -> PPi + 2 H+ + AMP + 4-phosphopantothenate in the cytosol. (R)-4-phosphopantoate:beta-alanine ligase (AMP-forming) (EC 6.3.2.36), encoded by NZ_CP042582_1_592253_593071.